Pyrimidine degradation in Acidovorax carolinensis NA2

Genome GCF_002157165.1 (Betaproteobacteria); 6 of 7 orthologous groups present.

- SsuD, Pyrimidine monooxygenase RutA (COG2141; EC 1.14.99.46): CBP33_RS03415 (WP_086911389.1, 335 aa), CBP33_RS09060 (WP_086912262.1, 415 aa), CBP33_RS09105 (WP_086912268.1, 449 aa)
- PncA, Ureidoacrylate amidohydrolase (COG1335; EC 3.5.1.110): CBP33_RS04865 (WP_086911636.1, 194 aa), CBP33_RS10020 (WP_086912427.1, 201 aa)
- RidA, Enamine deaminase RidA (COG0251; EC 3.5.99.10): CBP33_RS13050 (WP_086912917.1, 152 aa)
- NfnB, Malonic semialdehyde reductase (COG0778; EC 1.1.1.298): CBP33_RS01850 (WP_086911126.1, 223 aa), CBP33_RS01935 (WP_086913893.1, 236 aa), CBP33_RS07745 (WP_086912044.1, 237 aa), CBP33_RS08010 (WP_086912086.1, 273 aa), CBP33_RS12225 (WP_086914119.1, 219 aa), CBP33_RS19590 (WP_050813897.1, 244 aa)
- RutF, NADH-flavin reductase (COG1853; EC 1.5.1.42): CBP33_RS00240 (WP_086913841.1, 206 aa), CBP33_RS00415 (WP_236748475.1, 173 aa), CBP33_RS17880 (WP_086914252.1, 191 aa)
- UraA, Xanthine/uracil permease (COG2233): CBP33_RS00325 (WP_086910903.1, 428 aa)
Not found in this genome: YdfG (COG4221)
